A KEGG organism pathway
Organism: Cuculus canorus (common cuckoo) (Eukaryotes > Animals > Birds > other Neoaves)
Derived from the reference map by orthology, which does not show that the pathway is active here.
Only part of this genome's gene assignments is listed here.

[Interactions and regulation (reference wiring, genes placed by orthology)]
  1-Acyl-sn-glycerol 3-phosphate activates LPAR1 group (LPAR1, LPAR2, LPAR4, LPAR5).
  LPAR1 group activates GNA12/GNA13.
  GNA12/GNA13 activates ARHGEF1/ARHGEF12.
  ARHGEF1/ARHGEF12 activates RHOA.
  RHOA activates ROCK1/ROCK2 and DIAPH2.
  RHOA inhibits RAC1/RAC2/RAC3.
  RAC1/RAC2/RAC3 activates IQGAP1/IQGAP2/IQGAP3, BAIAP2 and PAK1 group (PAK1, PAK2, PAK3, PAK4, PAK5, PAK6).
  RAC1/RAC2/RAC3 inhibits the complex of ABI2 + NCKAP1L/NCKAP1 + CYFIP2/CYFIP1.
  PAK1 group phosphorylates ARHGEF6/ARHGEF7 and LIMK1/LIMK2.
  PAK1 group inhibits MYLK3 group (MYLK3, MYLK2, MYLK4, MYLK, 104064904 [MYLK]) by phosphorylation.
  ARHGEF6/ARHGEF7 activates GIT1 and RAC1/RAC2/RAC3.
  ARHGEF6/ARHGEF7 inhibits ARHGEF1/ARHGEF12.
  GIT1 inhibits PXN.
  MYLK3 group phosphorylates MYL2 group (MYL2, MYL9, MYL10, MYL11).
  LIMK1/LIMK2 inhibits CFL2 by phosphorylation.
  The complex of ABI2 + NCKAP1L/NCKAP1 + CYFIP2/CYFIP1 inhibits WASF1.
  WASF1 activates ACTR2 group (ACTR2, ACTR3B, ACTR3, ARPC1B, ARPC1A, ARPC2, ARPC3, ARPC4, ARPC5, ARPC5L).
  BAIAP2 activates WASF2.
  WASF2 activates ACTR2 group.
  ROCK1/ROCK2 activates MYL2 group.
  ROCK1/ROCK2 phosphorylates SLC9A1, PIP5K1A group (PIP5K1A, PIP5K1C, PIP5K1B, PIP4K2B, PIP4K2A, PIP4K2C, PIKFYVE) and LIMK1/LIMK2.
  ROCK1/ROCK2 inhibits PPP1CC group (PPP1CC, PPP1CB, PPP1CA, PPP1R12A, PPP1R12B) by phosphorylation.
  PIP5K1A group is linked to VCL and ACTN1/ACTN4 via 1-Phosphatidyl-D-myo-inositol 4,5-bisphosphate/1-Phosphatidyl-1D-myo-inositol 3,4-bisphosphate.
  SLC9A1 activates EZR/RDX/MSN.
  PPP1CC group inhibits MYL2 group by dephosphorylation.
  DIAPH2 activates PFN1/PFN2.
  CXCL12 activates CXCR4.
  CXCR4 activates GNA12/GNA13.
  F2 activates F2R.
  F2R activates GNA12/GNA13.
  INS activates INSRR group (INSRR, EGFR, FGFR1, FGFR2, FGFR3, FGFR4, PDGFRA, PDGFRB).
  INSRR group activates SOS1/SOS2.
  SOS1/SOS2 activates HRAS group (HRAS, KRAS, NRAS, RRAS2, MRAS).
  HRAS group activates BRAF/RAF1/MOS, PIK3CA group (PIK3CA, PIK3CD, PIK3CB, PIK3R3, PIK3R2, PIK3R1) and ARHGEF6.
  BRAF/RAF1/MOS phosphorylates MAP2K1/MAP2K2.
  MAP2K1/MAP2K2 phosphorylates MAPK1.
  MAPK1 inhibits ROCK1/ROCK2 by phosphorylation.
  ARHGEF6 activates RAC1/RAC2/RAC3.
  EGF group (EGF, FGF1, FGF9, FGF7, FGF16, FGF8, FGF10, FGF3, FGF18, FGF6, FGF20, FGF17, FGF4, FGF23, PDGFA, PDGFB, PDGFD, PDGFC) activates INSRR group.
  FN1 activates ITGA1 group (ITGA1, ITGA2, ITGA2B, ITGA3, ITGA4, ITGA5, ITGA6, ITGA7, ITGA8, ITGA9, ITGA10, ITGA11, ITGAV, ITGB1, ITGB2, ITGB3, ITGB4, ITGB5, ITGB6, ITGB8).
  ITGA1 group activates SRC and the complex of CRK/CRKL + BCAR1 + PTK2.
  SRC phosphorylates ARHGAP35.
  ARHGAP35 inhibits RHOA.
  The complex of CRK/CRKL + BCAR1 + PTK2 activates DOCK1.
  DOCK1 activates RAC1/RAC2/RAC3.
  Acetylcholine activates BDKRB1 group (BDKRB1, BDKRB2, CHRM2, CHRM3, CHRM4, CHRM5).
  BDKRB1 group activates GNG12.
  GNG12 activates FGD3 and PAK1 group.
  FGD3 activates CDC42.
  CDC42 activates PAK1 group, IQGAP1/IQGAP2/IQGAP3, DIAPH3 and WASL.
  DIAPH3 activates BAIAP2.
  BAIAP2 activates ENAH.
  WASL activates ACTR2 group.
  KNG1 activates BDKRB1 group.
  C5 group (C5, C6, C7, C8A, C8B, C8G) activates AKT2/AKT3/AKT1.
  VAV3 group (VAV3, VAV2, VAV1, TIAM1) is linked to PIK3CA group via Phosphatidylinositol-3,4,5-trisphosphate.
  VAV3 group activates RAC1/RAC2/RAC3.
  APC/APC2/128850279 [APC] activates SPATA13/ARHGEF4.
  SPATA13/ARHGEF4 activates RAC1/RAC2/RAC3.
  ACTG1/ACTB/104066279 [ACTB_G1] binds ACTR2 group.
  CYRIB/CYRIA/104060074 [CYRI] inhibits RAC1/RAC2/RAC3.
  ACTG1/ACTB/104066279 [ACTB_G1] binds CFL2, PFN1/PFN2 and TMSB4X/104059218 [TMSB4].
  SSH2/SSH1/SSH3 dephosphorylates CFL2.
  MYH10/MYH11/MYH9 binds ACTG1/ACTB/104066279 [ACTB_G1] and MYL2 group.
  VCL is linked to PIP5K1A group via 1-Phosphatidyl-D-myo-inositol 4,5-bisphosphate/1-Phosphatidyl-1D-myo-inositol 3,4-bisphosphate.
  PIP5K1A group inhibits GSN/SCIN.

[Genes]
  PIP5K1A (104055693): phosphatidylinositol 4-phosphate 5-kinase type-1 alpha isoform X1 [K00889; EC 2.7.1.68]
  PIP5K1C (104062085): phosphatidylinositol 4-phosphate 5-kinase type-1 gamma isoform X1 [K00889; EC 2.7.1.68]
  PIP5K1B (104063165): phosphatidylinositol 4-phosphate 5-kinase type-1 beta isoform X1 [K00889; EC 2.7.1.68]
  MYLK3 (104055738): myosin light chain kinase 3 [K00907; EC 2.7.11.18]
  MYLK2 (104060871): myosin light chain kinase 2, skeletal/cardiac muscle [K00907; EC 2.7.11.18]
  104064904: myosin light chain kinase, smooth muscle-like [K00907; EC 2.7.11.18]
  MYLK4 (104066859): myosin light chain kinase family member 4 [K00907; EC 2.7.11.18]
  MYLK (104067687): myosin light chain kinase, smooth muscle isoform X1 [K00907; EC 2.7.11.18]
  PIP4K2B (104055550): phosphatidylinositol 5-phosphate 4-kinase type-2 beta [K00920; EC 2.7.1.149]
  PIP4K2A (104057656): phosphatidylinositol 5-phosphate 4-kinase type-2 alpha isoform X1 [K00920; EC 2.7.1.149]
  PIP4K2C (128849507): phosphatidylinositol 5-phosphate 4-kinase type-2 gamma isoform X1 [K00920; EC 2.7.1.149]
  PIKFYVE (104058266): 1-phosphatidylinositol 3-phosphate 5-kinase [K00921; EC 2.7.1.150]
  PIK3CA (104057852): phosphatidylinositol 4,5-bisphosphate 3-kinase catalytic subunit alpha isoform [K00922; EC 2.7.1.153]
  PIK3CD (104060589): phosphatidylinositol 4,5-bisphosphate 3-kinase catalytic subunit delta isoform isoform X1 [K00922; EC 2.7.1.153]
  PIK3CB (104066358): phosphatidylinositol 4,5-bisphosphate 3-kinase catalytic subunit beta isoform [K00922; EC 2.7.1.153]
  F2 (104067295): prothrombin [K01313; EC 3.4.21.5]
  APC (104060227): adenomatosis polyposis coli protein [K02085]
  APC2 (104065794): adenomatosis polyposis coli protein [K02085]
  128850279: adenomatosis polyposis coli protein [K02085]
  PIK3R3 (104060172): phosphoinositide-3-kinase regulatory subunit alpha/beta/delta [K02649]
  PIK3R2 (104060960): phosphoinositide-3-kinase regulatory subunit alpha/beta/delta [K02649]
  PIK3R1 (104064011): phosphoinositide-3-kinase regulatory subunit alpha/beta/delta [K02649]
  HRAS (104068924): GTPase HRas [K02833]
  SOS1 (104055462): son of sevenless [K03099]
  SOS2 (104057453): son of sevenless [K03099]
  KNG1 (104057877): kininogen [K03898]
  F2R (104056398): coagulation factor II (thrombin) receptor [K03914]
  BDKRB1 (104057798): bradykinin receptor B1 [K03915]
  BDKRB2 (104057756): bradykinin receptor B2 [K03916]
  C5 (104066959): complement component 5 [K03994]
  C6 (104059659): complement component 6 [K03995]
  C7 (104059660): complement component 7 [K03996]
  C8A (104066539): complement component 8 subunit alpha [K03997]
  C8B (104066578): complement component 8 subunit beta [K03998]
  C8G (104059126): complement component 8 subunit gamma [K03999]
  CHRM2 (104058951): muscarinic acetylcholine receptor M2 [K04130]
  CHRM3 (104059541): muscarinic acetylcholine receptor M3 [K04131]
  CHRM4 (104067289): muscarinic acetylcholine receptor M4 [K04132]
  CHRM5 (104059031): muscarinic acetylcholine receptor M5 [K04133]
  CXCR4 (104065224): C-X-C chemokine receptor type 4 [K04189]
  LPAR4 (104054292): lysophosphatidic acid receptor 4 [K04275]
  LPAR1 (104059640): lysophosphatidic acid receptor 1 [K04289]
  LPAR2 (104063222): lysophosphatidic acid receptor 2 [K04291]
  GNA12 (104059213): guanine nucleotide-binding protein subunit alpha-12 [K04346]
  GNG12 (104066569): guanine nucleotide-binding protein G(I)/G(S)/G(O) subunit gamma-12 [K04347]
  EGF (104062856): epidermal growth factor [K04357]
  FGF9 (104055313): fibroblast growth factor [K04358]
  FGF7 (104055724): fibroblast growth factor [K04358]
  FGF16 (104058457): fibroblast growth factor [K04358]
  FGF8 (104059754): fibroblast growth factor [K04358]
  FGF10 (104060255): fibroblast growth factor [K04358]
  FGF3 (104062269): fibroblast growth factor [K04358]
  FGF18 (104065642): fibroblast growth factor [K04358]
  FGF6 (104066625): fibroblast growth factor [K04358]
  FGF20 (104067149): fibroblast growth factor [K04358]
  FGF17 (104068513): fibroblast growth factor [K04358]
  FGF4 (128852352): fibroblast growth factor [K04358]
  PDGFA (104066003): platelet-derived growth factor subunit A [K04359]
  EGFR (104065959): epidermal growth factor receptor isoform X1 [K04361; EC 2.7.10.1]
  FGFR1 (104068578): fibroblast growth factor receptor 1 isoform X1 [K04362; EC 2.7.10.1]
  PDGFRA (104067138): platelet-derived growth factor receptor alpha [K04363; EC 2.7.10.1]
  BRAF (104058945): serine/threonine-protein kinase B-raf isoform X1 [K04365; EC 2.7.11.1]
  RAF1 (104064618): RAF proto-oncogene serine/threonine-protein kinase isoform X1 [K04366; EC 2.7.11.1]
  MOS (104067675): proto-oncogene serine/threonine-protein kinase mos [K04367; EC 2.7.11.1]
  MAP2K1 (104065161): dual specificity mitogen-activated protein kinase kinase 1 [K04368; EC 2.7.12.2]
  MAP2K2 (104056230): dual specificity mitogen-activated protein kinase kinase 2 [K04369; EC 2.7.12.2]
  MAPK1 (104064060): mitogen-activated protein kinase 1 [K04371; EC 2.7.11.24]
  RAC1 (104063796): ras-related C3 botulinum toxin substrate 1 [K04392]
  CDC42 (104065416): cell division control protein 42 homolog isoform X1 [K04393]
  PAK1 (104064137): serine/threonine-protein kinase PAK 1 [K04409; EC 2.7.11.1]
  PAK2 (104067414): serine/threonine-protein kinase PAK 2 [K04410; EC 2.7.11.1]
  CRK (104058692): C-crk adapter molecule crk [K04438]
  CRKL (104068480): C-crk adapter molecule crk [K04438]
  AKT2 (104057828): RAC-beta serine/threonine-protein kinase [K04456; EC 2.7.11.1]
  AKT3 (104058178): RAC-gamma serine/threonine-protein kinase isoform X1 [K04456; EC 2.7.11.1]
  AKT1 (104062320): RAC-alpha serine/threonine-protein kinase [K04456; EC 2.7.11.1]
  RHOA (104066713): transforming protein RhoA [K04513]
  ROCK1 (104063001): rho-associated protein kinase 1 isoform X1 [K04514; EC 2.7.11.39]
  INS (104068903): insulin [K04526]
  GNA13 (104061899): guanine nucleotide-binding protein subunit alpha-13 [K04639]
  INSRR (104057099): insulin receptor-related protein [K05086; EC 2.7.10.1]
  PDGFRB (104059466): platelet-derived growth factor receptor beta [K05089; EC 2.7.10.1]
  FGFR2 (104058543): fibroblast growth factor receptor 2 isoform X1 [K05093; EC 2.7.10.1]
  FGFR3 (104054953): fibroblast growth factor receptor 3 isoform X1 [K05094; EC 2.7.10.1]
  FGFR4 (104065599): fibroblast growth factor receptor 4 isoform X1 [K05095; EC 2.7.10.1]
  PDGFD (104059429): platelet derived growth factor C/D [K05450]
  PDGFC (104063521): platelet derived growth factor C/D [K05450]
  BAIAP2 (104059443): BAI1-associated protein 2 [K05627]
  ACTG1 (104059446): actin, cytoplasmic 2 [K05692]
  ACTB (104062514): actin, cytoplasmic 1 isoform X1 [K05692]
  104066279: actin, cytoplasmic type 5 isoform X1 [K05692]
  ACTN1 (104062735): actinin alpha 1/4 [K05699]
  ACTN4 (104068688): actinin alpha 1/4 [K05699]
  VCL (104067926): vinculin [K05700]
  SRC (104057050): proto-oncogene tyrosine-protein kinase Src isoform X1 [K05704; EC 2.7.10.2]
  FN1 (104067399): fibronectin 1 [K05717]
  ITGB1 (104066646): integrin beta-1 [K05719]
  FGD3 (104068717): FYVE, RhoGEF and PH domain containing 3 [K05722]
  PTK2 (104063932): focal adhesion kinase 1 isoform X1 [K05725; EC 2.7.10.2]
  BCAR1 (104055946): breast cancer anti-estrogen resistance 1 [K05726]
  ARHGEF6 (104060679): Rho guanine nucleotide exchange factor 6 [K05729]
  VAV3 (104054771): guanine nucleotide exchange factor VAV [K05730]
  VAV2 (104066941): guanine nucleotide exchange factor VAV [K05730]
  VAV1 (128849537): guanine nucleotide exchange factor VAV [K05730]
  TIAM1 (104064769): T-lymphoma invasion and metastasis-inducing protein 1 [K05731]
  ARHGAP35 (104066129): glucocorticoid receptor DNA-binding factor 1 [K05732]
  PAK3 (104058294): serine/threonine-protein kinase PAK 3 isoform X1 [K05733; EC 2.7.11.1]
  PAK4 (104068695): serine/threonine-protein kinase PAK 4 isoform X1 [K05734; EC 2.7.11.1]
  PAK6 (104064430): serine/threonine-protein kinase PAK 6 [K05735; EC 2.7.11.1]
  PAK5 (104055377): serine/threonine-protein kinase PAK 5 isoform X1 [K05736; EC 2.7.11.1]
  GIT1 (104058730): G protein-coupled receptor kinase interactor 1 [K05737]
  DIAPH2 (104055084): diaphanous 2 [K05741]
  SLC9A1 (104056314): sodium/hydrogen exchanger 1 [K05742]
  LIMK1 (128854191): LIM domain kinase 1 [K05743; EC 2.7.11.1]
  LIMK2 (104068429): LIM domain kinase 2 isoform X2 [K05744; EC 2.7.11.1]
  DIAPH3 (104061848): diaphanous 3 [K05745]
  ENAH (104067036): enabled [K05746]
  WASF2 (104056300): WAS protein family, member 2 [K05748]
  CYFIP2 (104063086): cytoplasmic FMR1 interacting protein [K05749]
  CYFIP1 (104066343): cytoplasmic FMR1 interacting protein [K05749]
  NCKAP1L (104062905): NCK-associated protein 1 [K05750]
  NCKAP1 (104064578): NCK-associated protein 1 [K05750]
  ABI2 (104058268): abl interactor 2 [K05751]
  WASF1 (104062756): WAS protein family, member 1 [K05753]
  ARPC5 (104058575): actin related protein 2/3 complex, subunit 5 [K05754]
  ARPC5L (104066865): actin related protein 2/3 complex, subunit 5 [K05754]
  ARPC4 (104063613): actin related protein 2/3 complex, subunit 4 [K05755]
  ARPC3 (104062577): actin related protein 2/3 complex, subunit 3 [K05756]
  ARPC1B (104062511): actin related protein 2/3 complex, subunit 1A/1B [K05757]
  ARPC1A (104062512): actin related protein 2/3 complex, subunit 1A/1B [K05757]
  ARPC2 (104056490): actin related protein 2/3 complex, subunit 2 [K05758]
  PFN1 (104058513): profilin [K05759]
  PFN2 (104065248): profilin [K05759]
  PXN (104064574): paxillin [K05760]
  RDX (104055331): radixin [K05762]
  MSN (104054306): moesin [K05763]
  104059218: thymosin, beta 4 [K05764]
  TMSB4X (128853358): thymosin, beta 4 [K05764]
  CFL2 (104061645): cofilin [K05765]
  SSH2 (104057136): protein phosphatase Slingshot homolog 2 isoform X1 [K05766; EC 3.1.3.16, 3.1.3.48]
  SSH1 (104058881): protein phosphatase Slingshot homolog 1 isoform X3 [K05766; EC 3.1.3.16, 3.1.3.48]
  SSH3 (104063355): protein phosphatase Slingshot homolog 3 [K05766; EC 3.1.3.16, 3.1.3.48]
  IQGAP2 (104056386): Ras GTPase-activating-like protein IQGAP2/3 [K05767]
  IQGAP3 (104062841): Ras GTPase-activating-like protein IQGAP2/3 [K05767]
  GSN (104066852): gelsolin [K05768]
  SCIN (104068032): gelsolin [K05768]
  SPATA13 (104064153): Rho guanine nucleotide exchange factor 4/29 [K05769]
  ARHGEF4 (104068761): Rho guanine nucleotide exchange factor 4/29 [K05769]
  PPP1CC (104058812): LOW QUALITY PROTEIN: serine/threonine-protein phosphatase PP1-gamma catalytic subunit [K06269; EC 3.1.3.16]
  PPP1CB (104062217): serine/threonine-protein phosphatase PP1-beta catalytic subunit [K06269; EC 3.1.3.16]
  PPP1CA (104063360): serine/threonine-protein phosphatase PP1-alpha catalytic subunit [K06269; EC 3.1.3.16]
  PPP1R12A (104061152): protein phosphatase 1 regulatory subunit 12A [K06270]
  ITGB2 (104064540): integrin beta-2 [K06464]
  ITGA2B (104064909): integrin alpha-IIb isoform X1 [K06476]
  ITGA1 (104054793): integrin alpha-1 [K06480]
  ITGA2 (104054794): integrin alpha-2 [K06481]
  ITGA3 (104068285): integrin alpha-3 [K06482]
  ITGA4 (104054648): integrin alpha-4 isoform X1 [K06483]
  ITGA5 (128849487): LOW QUALITY PROTEIN: integrin alpha-5 [K06484]
  ITGA6 (104054628): integrin alpha-6 isoform X1 [K06485]
  ITGAV (104064547): integrin alpha-V [K06487]
  ITGB3 (104054370): integrin beta-3 [K06493]
  ITGB4 (104061958): integrin beta-4 isoform X6 [K06525]
  ITGA7 (128849459): integrin alpha 7 [K06583]
  ITGA8 (104057703): integrin alpha 8 [K06584]
  ITGA9 (104065973): integrin alpha 9 [K06585]
  ITGA10 (104065434): integrin alpha 10 [K06586]
  ITGA11 (104065170): integrin alpha 11 [K06587]
  ITGB5 (104068623): integrin beta-5 [K06588]
  ITGB6 (104054516): integrin beta 6 [K06589]
  ITGB8 (104068019): integrin beta 8 [K06591]
  ARHGEF12 (104067175): Rho guanine nucleotide exchange factor 12 [K07532]
  KRAS (104067113): GTPase KRas isoform X1 [K07827]
  NRAS (104067100): GTPase NRas [K07828]
  RRAS2 (104068950): ras-related protein R-Ras2 [K07830]
  MRAS (104067700): ras-related protein M-Ras [K07831]
  RAC2 (104065865): ras-related C3 botulinum toxin substrate 2 [K07860]
  RAC3 (104057598): ras-related C3 botulinum toxin substrate 3 [K07861]
  EZR (104061461): ezrin [K08007]
  LPAR5 (104064375): lysophosphatidic acid receptor 5 [K08390]
  CXCL12 (104067960): stromal cell-derived factor 1 isoform X1 [K10031]
  MYL2 (104058811): myosin regulatory light chain 2, ventricular/cardiac muscle isoform [K10351]
  MYH10 (104056078): myosin heavy chain 9/10/11/14 [K10352]
  MYH11 (104058750): myosin heavy chain 9/10/11/14 [K10352]
  MYH9 (104065851): myosin heavy chain 9/10/11/14 [K10352]
  PPP1R12B (104059021): protein phosphatase 1 regulatory subunit 12B [K12329]
  ARHGEF1 (128849944): Rho guanine nucleotide exchange factor 1 [K12330]
  MYL9 (104063213): myosin regulatory light chain 9 [K12755]
  MYL10 (104058623): myosin regulatory light chain 10 [K12756]
  MYL11 (128850063): fast skeletal myosin light chain 2 [K12758]
  DOCK1 (104061545): dedicator of cytokinesis protein 1 [K13708]
  ARHGEF7 (104068400): Rho guanine nucleotide exchange factor 7 [K13710]
  IQGAP1 (104056427): Ras GTPase-activating-like protein IQGAP1 [K16848]
  ACTR2 (104055453): actin-related protein 2 [K17260]
  PDGFB (104065896): platelet-derived growth factor subunit B [K17386]
  ROCK2 (104058169): rho-associated protein kinase 2 [K17388; EC 2.7.11.39]
  FGF1 (104060442): fibroblast growth factor 1 [K18496]
  ACTR3B (104057027): actin-related protein 3 [K18584]
  ACTR3 (104058406): actin-related protein 3 [K18584]
  FGF23 (104066623): fibroblast growth factor 23 [K22428]
  WASL (104061614): neural Wiskott-Aldrich syndrome protein [K23612]
  CYRIB (104058490): CYFIP-related Rac1 interactor [K27976]
  104060074: CYFIP-related Rac1 interactor [K27976]
  CYRIA (104061000): CYFIP-related Rac1 interactor [K27976]

Name of this pathway: Regulation of actin cytoskeleton - Cuculus canorus (common cuckoo)
KEGG pathway cuca04810
Class: Cellular Processes > Cell motility
